# Fatty acid degradation - Neisseria leonii
KEGG pathway nln00071
Organism: Neisseria leonii (Prokaryotes > Bacteria > Betaproteobacteria > Neisseria)
Genes are placed on KEGG's reference pathway by orthology. The organism may not use every step.
Only part of this genome's gene assignments is listed here.
Class: Metabolism > Lipid metabolism

Reactions
* Palmitoyl-CoA => trans-Hexadec-2-enoyl-CoA. Palmitoyl-CoA + FAD <=> trans-Hexadec-2-enoyl-CoA + FADH2 (R01279, EC 1.3.99.-). Catalysed by acyl-CoA dehydrogenase: ORY85_04920.
* Tetradecanoyl-CoA => trans-Tetradec-2-enoyl-CoA. Tetradecanoyl-CoA + FAD <=> trans-Tetradec-2-enoyl-CoA + FADH2 (R03990, EC 1.3.99.-). Catalysed by acyl-CoA dehydrogenase: ORY85_04920.
* Lauroyl-CoA => 2-trans-Dodecenoyl-CoA. Lauroyl-CoA + FAD <=> 2-trans-Dodecenoyl-CoA + FADH2 (R03857, EC 1.3.99.-). Catalysed by acyl-CoA dehydrogenase: ORY85_04920.
* Decanoyl-CoA => trans-Dec-2-enoyl-CoA. Decanoyl-CoA + FAD <=> trans-Dec-2-enoyl-CoA + FADH2 (R04754, EC 1.3.99.-). Catalysed by acyl-CoA dehydrogenase: ORY85_04920.
* Octanoyl-CoA => trans-Oct-2-enoyl-CoA. Octanoyl-CoA + FAD <=> trans-Oct-2-enoyl-CoA + FADH2 (R03777, EC 1.3.99.-). Catalysed by acyl-CoA dehydrogenase: ORY85_04920.
* Hexanoyl-CoA => trans-Hex-2-enoyl-CoA. Hexanoyl-CoA + FAD <=> trans-Hex-2-enoyl-CoA + FADH2 (R04751, EC 1.3.99.-). Catalysed by acyl-CoA dehydrogenase: ORY85_04920.
* Butanoyl-CoA => Crotonoyl-CoA. Butanoyl-CoA + FAD <=> FADH2 + Crotonoyl-CoA (R01175, EC 1.3.99.-). Catalysed by acyl-CoA dehydrogenase: ORY85_04920.
